A KEGG organism pathway
Organism: Pseudomonas multiresinivorans (Prokaryotes > Bacteria > other Gammaproteobacteria > Pseudomonas)
Derived from the reference map by orthology, which does not show that the pathway is active here.

Reaction sequence 1:
Step 1: 5-Phospho-alpha-D-ribose 1-diphosphate + L-Glutamine => 5-Phosphoribosylamine. 5-Phosphoribosylamine + Diphosphate + L-Glutamate <=> L-Glutamine + 5-Phospho-alpha-D-ribose 1-diphosphate + H2O (R01072, EC 2.4.2.14). Catalysed by amidophosphoribosyltransferase: purF (G4G71_20690).
Step 2: 5-Phosphoribosylamine => 5'-Phosphoribosylglycinamide. ATP + 5-Phosphoribosylamine + Glycine <=> ADP + Orthophosphate + 5'-Phosphoribosylglycinamide (R04144, EC 6.3.4.13). Catalysed by phosphoribosylamine---glycine ligase: purD (G4G71_06365).
Step 3: 5'-Phosphoribosylglycinamide => 5'-Phosphoribosyl-N-formylglycinamide. 10-Formyltetrahydrofolate + 5'-Phosphoribosylglycinamide <=> Tetrahydrofolate + 5'-Phosphoribosyl-N-formylglycinamide (R04325, EC 2.1.2.2). Catalysed by phosphoribosylglycinamide formyltransferase 1: purN (G4G71_10120). Alternatively: Formate + ATP + 5'-Phosphoribosylglycinamide <=> ADP + Orthophosphate + 5'-Phosphoribosyl-N-formylglycinamide (R06974, EC 6.3.1.21). Catalysed by phosphoribosylglycinamide formyltransferase 2: purT (G4G71_09610).
Step 4: 5'-Phosphoribosyl-N-formylglycinamide => 2-(Formamido)-N1-(5'-phosphoribosyl)acetamidine. ATP + 5'-Phosphoribosyl-N-formylglycinamide + L-Glutamine + H2O <=> ADP + Orthophosphate + 2-(Formamido)-N1-(5'-phosphoribosyl)acetamidine + L-Glutamate (R04463, EC 6.3.5.3). Catalysed by phosphoribosylformylglycinamidine synthase: purL (G4G71_09565).
Step 5: 2-(Formamido)-N1-(5'-phosphoribosyl)acetamidine => Aminoimidazole ribotide. ATP + 2-(Formamido)-N1-(5'-phosphoribosyl)acetamidine <=> ADP + Orthophosphate + Aminoimidazole ribotide (R04208, EC 6.3.3.1). Catalysed by phosphoribosylformylglycinamidine cyclo-ligase: purM (G4G71_10125).
Step 6: Aminoimidazole ribotide => 5-Carboxyamino-1-(5-phospho-D-ribosyl)imidazole. ATP + Aminoimidazole ribotide + HCO3- <=> ADP + Orthophosphate + 5-Carboxyamino-1-(5-phospho-D-ribosyl)imidazole (R07404, EC 6.3.4.18). Catalysed by 5-(carboxyamino)imidazole ribonucleotide synthase: G4G71_03660.
Step 7: 5-Carboxyamino-1-(5-phospho-D-ribosyl)imidazole <=> 1-(5-Phospho-D-ribosyl)-5-amino-4-imidazolecarboxylate (R07405, EC 5.4.99.18). Catalysed by 5-(carboxyamino)imidazole ribonucleotide mutase: purE (G4G71_03655).
Step 8: 1-(5-Phospho-D-ribosyl)-5-amino-4-imidazolecarboxylate <=> 1-(5'-Phosphoribosyl)-5-amino-4-(N-succinocarboxamide)-imidazole. ATP + 1-(5-Phospho-D-ribosyl)-5-amino-4-imidazolecarboxylate + L-Aspartate <=> ADP + Orthophosphate + 1-(5'-Phosphoribosyl)-5-amino-4-(N-succinocarboxamide)-imidazole (R04591, EC 6.3.2.6). Catalysed by phosphoribosylaminoimidazole-succinocarboxamide synthase: purC (G4G71_10380).
Step 9: 1-(5'-Phosphoribosyl)-5-amino-4-(N-succinocarboxamide)-imidazole <=> 1-(5'-Phosphoribosyl)-5-amino-4-imidazolecarboxamide. 1-(5'-Phosphoribosyl)-5-amino-4-(N-succinocarboxamide)-imidazole <=> Fumarate + 1-(5'-Phosphoribosyl)-5-amino-4-imidazolecarboxamide (R04559, EC 4.3.2.2). Catalysed by adenylosuccinate lyase: purB (G4G71_14350).
Step 10: 1-(5'-Phosphoribosyl)-5-amino-4-imidazolecarboxamide => 1-(5'-Phosphoribosyl)-5-formamido-4-imidazolecarboxamide. 10-Formyltetrahydrofolate + 1-(5'-Phosphoribosyl)-5-amino-4-imidazolecarboxamide <=> Tetrahydrofolate + 1-(5'-Phosphoribosyl)-5-formamido-4-imidazolecarboxamide (R04560, EC 2.1.2.3). Catalysed by phosphoribosylaminoimidazolecarboxamide formyltransferase / IMP cyclohydrolase: purH (G4G71_06370).
Step 11: 1-(5'-Phosphoribosyl)-5-formamido-4-imidazolecarboxamide <=> IMP. IMP + H2O <=> 1-(5'-Phosphoribosyl)-5-formamido-4-imidazolecarboxamide (R01127, EC 3.5.4.10). Catalysed by phosphoribosylaminoimidazolecarboxamide formyltransferase / IMP cyclohydrolase: purH.

Reaction sequence 2 (genes listed for only part of it):
Step 1: AMP => IMP. Reaction R00181. No gene is listed for this step.
Step 2: IMP => Inosine. IMP + H2O <=> Inosine + Orthophosphate (R01126, EC 3.1.3.5, 3.1.3.-). Catalysed by 5'-nucleotidase: G4G71_22685; 5'/3'-nucleotidase: surE (G4G71_24545); GMP/IMP 5'-nucleotidase: yrfG (G4G71_00860).
Step 3: From the substrate of step 1: AMP => Adenosine. AMP + H2O <=> Adenosine + Orthophosphate (R00183, EC 3.1.3.5). Catalysed by 5'-nucleotidase: G4G71_22685; 5'/3'-nucleotidase: surE.
Step 4: Adenosine => Inosine. Adenosine + H2O <=> Inosine + Ammonia (R01560, EC 3.5.4.4). Catalysed by purine-nucleoside/S-methyl-5'-thioadenosine phosphorylase / adenosine deaminase: pgeF (G4G71_27705).
Step 5: Inosine <=> Hypoxanthine. Inosine + Orthophosphate <=> Hypoxanthine + alpha-D-Ribose 1-phosphate (R01863, EC 2.4.2.1). Catalysed by purine-nucleoside/S-methyl-5'-thioadenosine phosphorylase / adenosine deaminase: pgeF; purine/pyrimidine-nucleoside phosphorylase: G4G71_12170.
Step 6: Hypoxanthine => Xanthine. Hypoxanthine + NAD+ + H2O <=> Xanthine + NADH + H+ (R01768, EC 1.17.1.4). Catalysed by xanthine dehydrogenase small subunit: xdhA (G4G71_01915), xdhA (G4G71_19065); xanthine dehydrogenase large subunit: xdhB (G4G71_01920), xdhB (G4G71_19070).
Step 7: Xanthine => Urate. Xanthine + NAD+ + H2O <=> Urate + NADH + H+ (R02103, EC 1.17.1.4). Catalysed by xanthine dehydrogenase small subunit: xdhA; xanthine dehydrogenase large subunit: xdhB.

Reaction sequence 3:
Step 1: IMP => Xanthosine 5'-phosphate. IMP + NAD+ + H2O <=> Xanthosine 5'-phosphate + NADH + H+ (R01130, EC 1.1.1.205). Catalysed by IMP dehydrogenase: guaB (G4G71_09540).
Step 2: Xanthosine 5'-phosphate => GMP. ATP + Xanthosine 5'-phosphate + Ammonia <=> AMP + Diphosphate + GMP (R01230, EC 6.3.5.2). Catalysed by GMP synthase (glutamine-hydrolysing): guaA (G4G71_09545). Alternatively: ATP + Xanthosine 5'-phosphate + L-Glutamine + H2O <=> AMP + Diphosphate + GMP + L-Glutamate (R01231, EC 6.3.5.2). Catalysed by GMP synthase (glutamine-hydrolysing): guaA.
Step 3: GMP <=> GDP. ATP + GMP <=> ADP + GDP (R00332, EC 2.7.4.8). Catalysed by guanylate kinase: gmk (G4G71_03910).
Step 4: GDP <=> GTP. ATP + GDP <=> ADP + GTP (R00330, EC 2.7.4.6). Catalysed by nucleoside-diphosphate kinase: ndk (G4G71_09410).

Reaction sequence 4:
Step 1: IMP => N6-(1,2-Dicarboxyethyl)-AMP. GTP + IMP + L-Aspartate <=> GDP + Orthophosphate + N6-(1,2-Dicarboxyethyl)-AMP (R01135, EC 6.3.4.4). Catalysed by adenylosuccinate synthase: G4G71_05980.
Step 2: N6-(1,2-Dicarboxyethyl)-AMP => AMP. N6-(1,2-Dicarboxyethyl)-AMP <=> Fumarate + AMP (R01083, EC 4.3.2.2). Catalysed by adenylosuccinate lyase: purB.
Step 3: AMP <=> ADP. ATP + AMP <=> 2 ADP (R00127, EC 2.7.4.3). Catalysed by adenylate kinase: adk (G4G71_24925).
Step 4: ADP <=> ATP. ATP + NDP <=> ADP + Nucleoside triphosphate (R00331, EC 2.7.4.6). Catalysed by nucleoside-diphosphate kinase: ndk.

Reaction sequence 5:
Step 1: ADP => dADP. dADP + Thioredoxin disulfide + H2O <=> Thioredoxin + ADP (R02017, EC 1.17.4.1). Catalysed by ribonucleoside-diphosphate reductase alpha chain: G4G71_01825, G4G71_23535; ribonucleoside-diphosphate reductase beta chain: G4G71_23540.
Step 2: dADP <=> dATP. ATP + dADP <=> ADP + dATP (R01137, EC 2.7.4.6). Catalysed by nucleoside-diphosphate kinase: ndk.
Step 3: New starting compound: GDP => dGDP. dGDP + Thioredoxin disulfide + H2O <=> GDP + Thioredoxin (R02019, EC 1.17.4.1). Catalysed by ribonucleoside-diphosphate reductase alpha chain: G4G71_01825, G4G71_23535; ribonucleoside-diphosphate reductase beta chain: G4G71_23540.
Step 4: dGDP <=> dGTP. ATP + dGDP <=> ADP + dGTP (R01857, EC 2.7.4.6). Catalysed by nucleoside-diphosphate kinase: ndk.
Step 5: New starting compound: CDP => dCDP. dCDP + Thioredoxin disulfide + H2O <=> Thioredoxin + CDP (R02024, EC 1.17.4.1). Catalysed by ribonucleoside-diphosphate reductase alpha chain: G4G71_01825, G4G71_23535; ribonucleoside-diphosphate reductase beta chain: G4G71_23540.
Step 6: dCDP => dCTP. ATP + dCDP <=> ADP + dCTP (R02326, EC 2.7.4.6). Catalysed by nucleoside-diphosphate kinase: ndk.
Step 7: New starting compound: UDP => dUDP. dUDP + Thioredoxin disulfide + H2O <=> Thioredoxin + UDP (R02018, EC 1.17.4.1). Catalysed by ribonucleoside-diphosphate reductase alpha chain: G4G71_01825, G4G71_23535; ribonucleoside-diphosphate reductase beta chain: G4G71_23540.
Step 8: dUDP => dUTP. ATP + dUDP <=> ADP + dUTP (R02331, EC 2.7.4.6). Catalysed by nucleoside-diphosphate kinase: ndk.

Reaction sequence 6:
Step 1: GMP => Guanosine. GMP + H2O <=> Guanosine + Orthophosphate (R01227, EC 3.1.3.5, 3.1.3.-). Catalysed by 5'-nucleotidase: G4G71_22685; 5'/3'-nucleotidase: surE; GMP/IMP 5'-nucleotidase: yrfG.
Step 2: Guanosine <=> Guanine. Guanosine + Orthophosphate <=> Guanine + alpha-D-Ribose 1-phosphate (R02147, EC 2.4.2.1). Catalysed by purine-nucleoside/S-methyl-5'-thioadenosine phosphorylase / adenosine deaminase: pgeF; purine/pyrimidine-nucleoside phosphorylase: G4G71_12170.
Step 3: Guanine => Xanthine. Guanine + H2O <=> Xanthine + Ammonia (R01676, EC 3.5.4.3). Catalysed by guanine deaminase: G4G71_17815, guaD (G4G71_19080).
Step 4: Xanthine => Urate. Reaction R02103 (xdhA, xdhB), as in step 7 of reaction sequence 2.

Reaction sequence 7 (genes listed for only part of it):
Step 1: Xanthine => Urate. Reaction R02103 (xdhA, xdhB), as in step 7 of reaction sequence 2.
Step 2: Urate => 5-Hydroxyisourate. Reaction R02106 or R09514. No gene is listed for this step.
Step 3: 5-Hydroxyisourate => 5-Hydroxy-2-oxo-4-ureido-2,5-dihydro-1H-imidazole-5-carboxylate. 5-Hydroxyisourate + H2O <=> 5-Hydroxy-2-oxo-4-ureido-2,5-dihydro-1H-imidazole-5-carboxylate (R06601, EC 3.5.2.17). Catalysed by 5-hydroxyisourate hydrolase: uraH (G4G71_19125).
Step 4: 5-Hydroxy-2-oxo-4-ureido-2,5-dihydro-1H-imidazole-5-carboxylate => (S)-Allantoin. 5-Hydroxy-2-oxo-4-ureido-2,5-dihydro-1H-imidazole-5-carboxylate <=> (S)-Allantoin + CO2 (R06604, EC 4.1.1.97). Catalysed by 2-oxo-4-hydroxy-4-carboxy-5-ureidoimidazoline decarboxylase: uraD (G4G71_19135).
Step 5: (S)-Allantoin <=> Allantoate. (S)-Allantoin + H2O <=> Allantoate (R02425, EC 3.5.2.5). Catalysed by allantoinase: puuE (G4G71_19130).
Step 6: Allantoate <=> Urea. Reaction R02422. No gene is listed for this step.

Further reactions:
  D-Ribose 5-phosphate => 5-Phospho-alpha-D-ribose 1-diphosphate. ATP + D-Ribose 5-phosphate <=> AMP + 5-Phospho-alpha-D-ribose 1-diphosphate (R01049, EC 2.7.6.1). Catalysed by ribose-phosphate pyrophosphokinase: G4G71_07865.
  1-(5'-Phosphoribosyl)-5-amino-4-imidazolecarboxamide <=> 5-Amino-4-imidazolecarboxyamide. 1-(5'-Phosphoribosyl)-5-amino-4-imidazolecarboxamide + Diphosphate <=> 5-Amino-4-imidazolecarboxyamide + 5-Phospho-alpha-D-ribose 1-diphosphate (R04378, EC 2.4.2.7). Catalysed by adenine phosphoribosyltransferase: G4G71_18925.
  AMP => Adenine. AMP + H2O <=> Adenine + D-Ribose 5-phosphate (R00182, EC 3.2.2.4). Catalysed by AMP nucleosidase: amn (G4G71_28615); pyrimidine/purine-5'-nucleotide nucleosidase: G4G71_25565.
  Adenine => Hypoxanthine. Adenine + H2O <=> Hypoxanthine + Ammonia (R01244, EC 3.5.4.2). Catalysed by adenine deaminase: G4G71_01685.
  Hypoxanthine => IMP. IMP + Diphosphate <=> Hypoxanthine + 5-Phospho-alpha-D-ribose 1-diphosphate (R01132, EC 2.4.2.8). Catalysed by hypoxanthine phosphoribosyltransferase: G4G71_08320.
  dAMP <=> dADP. ATP + dAMP <=> ADP + dADP (R01547, EC 2.7.4.3). Catalysed by adenylate kinase: adk.
  dAMP <=> Deoxyadenosine. dAMP + H2O <=> Deoxyadenosine + Orthophosphate (R02088, EC 3.1.3.5). Catalysed by 5'-nucleotidase: G4G71_22685; 5'/3'-nucleotidase: surE.
  AMP <=> Adenine. AMP + Diphosphate <=> Adenine + 5-Phospho-alpha-D-ribose 1-diphosphate (R00190, EC 2.4.2.7). Catalysed by adenine phosphoribosyltransferase: G4G71_18925.
  Adenosine <=> Adenine. Adenosine + Orthophosphate <=> Adenine + alpha-D-Ribose 1-phosphate (R01561, EC 2.4.2.1). Catalysed by purine-nucleoside/S-methyl-5'-thioadenosine phosphorylase / adenosine deaminase: pgeF; purine/pyrimidine-nucleoside phosphorylase: G4G71_12170.
  Xanthine => Xanthosine 5'-phosphate. Xanthosine 5'-phosphate + Diphosphate <=> Xanthine + 5-Phospho-alpha-D-ribose 1-diphosphate (R02142, EC 2.4.2.22, 2.4.2.8). Catalysed by hypoxanthine phosphoribosyltransferase: G4G71_08320; xanthine phosphoribosyltransferase: G4G71_04065.
  Xanthosine 5'-phosphate => Xanthosine. Xanthosine 5'-phosphate + H2O <=> Xanthosine + Orthophosphate (R02719, EC 3.1.3.5). Catalysed by 5'-nucleotidase: G4G71_22685; 5'/3'-nucleotidase: surE.
  Xanthosine <=> Xanthine. Xanthosine + Orthophosphate <=> Xanthine + alpha-D-Ribose 1-phosphate (R02297, EC 2.4.2.1). Catalysed by purine/pyrimidine-nucleoside phosphorylase: G4G71_12170.
  (S)-Ureidoglycine => (S)-Ureidoglycolate. (S)-Ureidoglycine + H2O <=> (S)-Ureidoglycolate + Ammonia (R05554, EC 3.5.3.26). Catalysed by (S)-ureidoglycine aminohydrolase: G4G71_23585.
  (S)-Ureidoglycolate <=> Urea + Glyoxylate. (S)-Ureidoglycolate <=> Glyoxylate + Urea (R00776, EC 4.3.2.3). Catalysed by ureidoglycolate lyase: G4G71_19140.
  Urea => HCO3- + Ammonia. Urea + 2 H2O <=> HCO3- + 2 Ammonia (R13420, EC 3.5.1.5). Catalysed by urease subunit alpha: ureC (G4G71_06300); urease subunit beta: G4G71_06305; urease subunit gamma: G4G71_06315.
  Carbamoyl phosphate => HCO3- + Ammonia. ATP + Ammonia + HCO3- <=> ADP + Carbamoyl phosphate + H2O (R00150, EC 2.7.2.2). Catalysed by carbamate kinase: arcC (G4G71_04835).
  P1,P4-Bis(5'-adenosyl)tetraphosphate => ADP. P1,P4-Bis(5'-adenosyl)tetraphosphate + H2O <=> 2 ADP (R00125, EC 3.6.1.41). Catalysed by bis(5'-nucleosyl)-tetraphosphatase (symmetrical): G4G71_29780.
  ATP => AMP. ATP + H2O <=> AMP + Diphosphate (R00087, EC 3.6.1.9). Catalysed by nucleoside triphosphate diphosphatase: mazG (G4G71_21870).
  ATP => 3',5'-Cyclic AMP. ATP <=> 3',5'-Cyclic AMP + Diphosphate (R00089, EC 4.6.1.1). Catalysed by adenylate cyclase: G4G71_23415; adenylate cyclase, class 1: G4G71_04215.
  3',5'-Cyclic AMP => AMP. 3',5'-Cyclic AMP + H2O <=> AMP (R00191, EC 3.1.4.53). Catalysed by 3',5'-cyclic-AMP phosphodiesterase: cpdA (G4G71_05810).
  ATP => dATP. ATP + Formate <=> dATP + CO2 + H2O (R11634, EC 1.1.98.6). Catalysed by ribonucleoside-triphosphate reductase (formate): G4G71_06470.
  Guanine => GMP. GMP + Diphosphate <=> Guanine + 5-Phospho-alpha-D-ribose 1-diphosphate (R01229, EC 2.4.2.22, 2.4.2.8). Catalysed by hypoxanthine phosphoribosyltransferase: G4G71_08320; xanthine phosphoribosyltransferase: G4G71_04065.
  dGTP => dGMP. dGTP + H2O <=> dGMP + Diphosphate (R01855, EC 3.6.1.-). Catalysed by XTP/dITP diphosphohydrolase: rdgB (G4G71_00675).
  dGMP <=> Deoxyguanosine. dGMP + H2O <=> Deoxyguanosine + Orthophosphate (R01968, EC 3.1.3.5). Catalysed by 5'-nucleotidase: G4G71_22685; 5'/3'-nucleotidase: surE.
  dGMP <=> dGDP. ATP + dGMP <=> ADP + dGDP (R02090, EC 2.7.4.8). Catalysed by guanylate kinase: gmk.
  N6-Succino-2-amino-2'-deoxyadenylate => dZMP. N6-Succino-2-amino-2'-deoxyadenylate <=> dZMP + Fumarate (R12851, EC 4.3.2.2). Catalysed by adenylosuccinate lyase: purB.
  dZMP => dZDP. dZMP + ATP <=> dZDP + ADP (R12852, EC 2.7.4.8). Catalysed by guanylate kinase: gmk.
  dZDP => dZTP. dZDP + ATP <=> dZTP + ADP (R12853, EC 2.7.4.6). Catalysed by nucleoside-diphosphate kinase: ndk.
  dGTP => Deoxyguanosine. dGTP + H2O <=> Deoxyguanosine + Triphosphate (R01856, EC 3.1.5.1). Catalysed by dGTPase: G4G71_20450.
  GTP => GMP. GTP + H2O <=> GMP + Diphosphate (R00426, EC 3.6.1.9). Catalysed by nucleoside triphosphate diphosphatase: mazG.
  GTP => Guanosine 3'-diphosphate 5'-triphosphate. ATP + GTP <=> AMP + Guanosine 3'-diphosphate 5'-triphosphate (R00429, EC 2.7.6.5). Catalysed by GTP pyrophosphokinase: relA (G4G71_21875); GTP diphosphokinase / guanosine-3',5'-bis(diphosphate) 3'-diphosphatase: spoT (G4G71_03900).
  Guanosine 3'-diphosphate 5'-triphosphate <=> Guanosine 3',5'-bis(diphosphate). Guanosine 3'-diphosphate 5'-triphosphate + H2O <=> Guanosine 3',5'-bis(diphosphate) + Orthophosphate (R03409, EC 3.6.1.11, 3.6.1.40). Catalysed by exopolyphosphatase / guanosine-5'-triphosphate,3'-diphosphate pyrophosphatase: ppx (G4G71_01125).
  Guanosine 3',5'-bis(diphosphate) <=> GDP. Guanosine 3',5'-bis(diphosphate) + H2O <=> GDP + Diphosphate (R00336, EC 3.1.7.2). Catalysed by GTP diphosphokinase / guanosine-3',5'-bis(diphosphate) 3'-diphosphatase: spoT.
  GTP => 3',5'-Cyclic GMP. GTP <=> 3',5'-Cyclic GMP + Diphosphate (R00434, EC 4.6.1.1). Catalysed by adenylate cyclase: G4G71_23415; adenylate cyclase, class 1: G4G71_04215.
  GTP => dGTP. GTP + Formate <=> dGTP + CO2 + H2O (R11633, EC 1.1.98.6). Catalysed by ribonucleoside-triphosphate reductase (formate): G4G71_06470.
  IDP <=> ITP. ATP + IDP <=> ADP + ITP (R00722, EC 2.7.4.6). Catalysed by nucleoside-diphosphate kinase: ndk.
  ITP => IMP. ITP + H2O <=> IMP + Diphosphate (R00720, EC 3.6.1.66). Catalysed by XTP/dITP diphosphohydrolase: rdgB; nucleoside triphosphate diphosphatase: mazG.
  ADP-ribose => D-Ribose 5-phosphate. ADP-ribose + H2O <=> AMP + D-Ribose 5-phosphate (R01054, EC 3.6.1.13, 3.6.1.-). Catalysed by ADP-ribose diphosphatase: G4G71_05800, G4G71_06545; ADP compounds hydrolase: nudE (G4G71_00855).
  alpha-D-Ribose 1-phosphate <=> D-Ribose 5-phosphate (R01057, EC 5.4.2.2). Catalysed by phosphomannomutase / phosphoglucomutase: G4G71_03955.
  XTP => Xanthosine 5'-phosphate. XTP + H2O <=> Xanthosine 5'-phosphate + Diphosphate (R02720, EC 3.6.1.66). Catalysed by XTP/dITP diphosphohydrolase: rdgB.
  dIDP <=> dITP. ATP + dIDP <=> ADP + dITP (R03530, EC 2.7.4.6). Catalysed by nucleoside-diphosphate kinase: ndk.
  dITP => 2'-Deoxyinosine 5'-phosphate. dITP + H2O <=> 2'-Deoxyinosine 5'-phosphate + Diphosphate (R03531, EC 3.6.1.66). Catalysed by XTP/dITP diphosphohydrolase: rdgB.
  3'-AMP => Adenosine. 3'-AMP + H2O <=> Adenosine + Orthophosphate (R01562, EC 3.1.3.6). Catalysed by 5'/3'-nucleotidase: surE.
  Guanosine 3'-phosphate => Guanosine. Guanosine 3'-phosphate + H2O <=> Guanosine + Orthophosphate (R02148, EC 3.1.3.6). Catalysed by 5'/3'-nucleotidase: surE.
  Sulfate => Adenylyl sulfate. ATP + Sulfate <=> Diphosphate + Adenylyl sulfate (R00529, EC 2.7.7.4). Catalysed by bifunctional enzyme CysN/CysC: cysN (G4G71_27000); sulfate adenylyltransferase subunit 2: cysD (G4G71_27005).
  Adenylyl sulfate => 3'-Phosphoadenylyl sulfate. ATP + Adenylyl sulfate <=> ADP + 3'-Phosphoadenylyl sulfate (R00509, EC 2.7.1.25). Catalysed by adenylylsulfate kinase: cysC (G4G71_21680); bifunctional enzyme CysN/CysC: cysN.

Name of this pathway: Purine metabolism - Pseudomonas multiresinivorans
KEGG pathway pmui00230
Class: Metabolism > Nucleotide metabolism

Modules complete in this genome:
  De novo purine biosynthesis, PRPP + glutamine => IMP (M00048)
  Adenine ribonucleotide biosynthesis, IMP => ADP,ATP (M00049)
  Guanine ribonucleotide biosynthesis, IMP => GDP,GTP (M00050)
  Deoxyribonucleotide biosynthesis, ADP/GDP/CDP/UDP => dATP/dGTP/dCTP/dUTP (M00053)
  PRPP biosynthesis, ribose-5P => PRPP (M00005)
  Guanine ribonucleotide degradation, GMP => Urate (M00959)
  Adenine ribonucleotide degradation, AMP => Urate (M00958)
